Chromatin organisation > nucleosome remodeling > ETL1 chromatin remodeling complex > ATPase component Etl1
Cardamine hirsuta, MapMan bin assignment (PLAZA 5.0)

Identifier: 12.4.6.1
Parent bin: Chromatin organisation > nucleosome remodeling > ETL1 chromatin remodeling complex

Genes assigned to this bin (1):
- CARHR144730
